Organism: Caballeronia concitans. Proteins placed by automatic annotation (unreviewed entries).

Member: dTDP-4-dehydrorhamnose 3,5-epimerase (EC 5.1.3.13). Genes: AWB72_03370 (A0A658QZ87), AWB72_04231 (A0A658R1N6)
  dTDP-4-dehydro-6-deoxy-alpha-D-glucose = dTDP-4-dehydro-beta-L-rhamnose [RHEA:16969]
Member: dTDP-4-dehydrorhamnose reductase (EC 1.1.1.133). Genes: AWB72_03369 (A0A658QZC4), AWB72_05247 (A0A658R562)
  dTDP-beta-L-rhamnose + NADP(+) = dTDP-4-dehydro-beta-L-rhamnose + NADPH + H(+) [RHEA:21796]

Pathway: dTDP-L-rhamnose biosynthesis (carbohydrate biosynthesis) in Caballeronia concitans.
